One subsystem of AGORA2 Lachnospiraceae nov ERR171274, a genome-scale metabolic model of Lachnospiraceae nov ERR171274, version 2.01: 14 reactions and 3 genes.
Reactions are grouped by the subsystem they have in other AGORA2 strains.

reaction | equation | compartment | EC | gene rule | PMID
Chorismate pyruvate lyase | chorismate => 4-hydroxybenzoate + Pyruvate | cytoplasm | 4.1.3.40 | - | -
Hydroxybenzoate octaprenyltransferase | 4-hydroxybenzoate + all-trans-Octaprenyl diphosphate => 3-Octaprenyl-4-hydroxybenzoate + Diphosphate | cytoplasm | 2.5.1.39 | - | -
Octaprenyl-hydroxybenzoate decarboxylase | 3-Octaprenyl-4-hydroxybenzoate + proton => 2-Octaprenylphenol + Carbon dioxide | cytoplasm | 4.1.1.- | ERR171274.contigs.RAST.CDS.3999 or ERR171274.contigs.RAST.CDS.4002 | -
2-Octaprenylphenol hydroxylase (anaerobic) | 2-Octaprenylphenol + 2 ATP + 3 Water + Nicotinamide adenine dinucleotide => 2-Octaprenyl-6-hydroxyphenol + 2 ADP + 3 proton + Nicotinamide adenine dinucleotide - reduced + 2 hydrogenphosphate | cytoplasm | - | - | -
2-octaprenyl-6-hydroxyphenol methylase | 2-Octaprenyl-6-hydroxyphenol + S-Adenosyl-L-methionine => 2-Octaprenyl-6-methoxyphenol + S-Adenosyl-L-homocysteine + proton | cytoplasm | 2.1.1.222, 2.1.1.64 | - | -
2-octaprenyl-6-methoxyphenol hydroxylase (anaerobic) | 2-Octaprenyl-6-methoxyphenol + 2 ATP + 3 Water + Nicotinamide adenine dinucleotide => 2-Octaprenyl-6-methoxy-1,4-benzoquinol + 2 ADP + 3 proton + Nicotinamide adenine dinucleotide - reduced + 2 hydrogenphosphate | cytoplasm | 1.14.13.- | - | -
2-Octaprenyl-6-methoxy-benzoquinol methylase | 2-Octaprenyl-6-methoxy-1,4-benzoquinol + S-Adenosyl-L-methionine => 2-Octaprenyl-3-methyl-6-methoxy- 1,4-benzoquinol + S-Adenosyl-L-homocysteine + proton | cytoplasm | 2.1.1.201 | - | -
2-Octaprenyl-3-methyl-6-methoxy-1,4-benzoquinol hydroxylase (anaerobic) | 2-Octaprenyl-3-methyl-6-methoxy- 1,4-benzoquinol + 2 ATP + 3 Water + Nicotinamide adenine dinucleotide => 2-Octaprenyl-3-methyl-5-hydroxy-6-methoxy-1,4-benzoquinol + 2 ADP + 3 proton + Nicotinamide adenine dinucleotide - reduced + 2 hydrogenphosphate | cytoplasm | 1.14.13.- | - | -
3-Dimethylubiquinonol 3-methyltransferase | 2-Octaprenyl-3-methyl-5-hydroxy-6-methoxy-1,4-benzoquinol + S-Adenosyl-L-methionine => S-Adenosyl-L-homocysteine + proton + Ubiquinol-8 | cytoplasm | 2.1.1.64 | - | -
S-adenosylmethione:2-demthylmenaquinone methyltransferase (menaquinone 7), reversed | S-Adenosyl-L-homocysteine + proton + Menaquinone 7 => 2-Demethylmenaquinone 7 + S-Adenosyl-L-methionine | cytoplasm | 2.1.1.163 | - | -
1,4-dihydroxy-2-naphthoate polyprenyltransferase | 2-Demethylmenaquinone 7 + Carbon dioxide + Nicotinamide adenine dinucleotide - reduced + Diphosphate => 1,4-Dihydroxy-2-naphthoate + all-trans-Heptaprenyl diphosphate + Nicotinamide adenine dinucleotide | cytoplasm | 2.5.1.74 | - | -
1,4-dihydroxy-2-naphthoate octaprenyltransferase | 1,4-Dihydroxy-2-naphthoate + proton + all-trans-Octaprenyl diphosphate => 2-Demethylmenaquinol 8 + Carbon dioxide + Diphosphate | cytoplasm | 2.5.1.74 | - | -
S-adenosylmethione:2-demthylmenaquinone methyltransferase (menaquinone 8) | 2-Demethylmenaquinone 8 + S-Adenosyl-L-methionine => S-Adenosyl-L-homocysteine + proton + Menaquinone 8 | cytoplasm | - | ERR171274.contigs.RAST.CDS.2437 | -
2-heptaprenyl-1,4-naphthoquinone methyltransferase (EC 2.1.1.163) | S-Adenosyl-L-methionine + Demethylphylloquinone <=> S-Adenosyl-L-homocysteine + proton + phylloquinone | cytoplasm | 2.1.1.- | ERR171274.contigs.RAST.CDS.2437 | -

Subsystem: Ubiquinone and other terpenoid-quinone biosynthesis